# RNA processing > organelle machinery > pre-mRNA splicing > plastidial RNA splicing > group-II intron splicing > splicing factor (CRS1)

Organism: Coffea canephora
Source: MapMan bin assignment (PLAZA 5.0)

Genes assigned to this bin (1):
- Cc07_g08670

Identifier: 16.11.4.1.1.8
Parent bin: RNA processing > organelle machinery > pre-mRNA splicing > plastidial RNA splicing > group-II intron splicing
